MapMan bin: cell > cycle;cell > division
Species: Chlamydomonas reinhardtii
Database: MapMan bin assignment (MapMan 3, JGI v5.5)
Parent bin: cell > cycle;cell

Genes assigned to this bin (5):
- CHLRE_03g207900v5 (uncharacterized protein)
- CHLRE_04g223200v5 (uncharacterized protein)
- CHLRE_08g370401v5 (uncharacterized protein)
- CHLRE_10g466200v5 (uncharacterized protein)
- CHLRE_12g519350v5 (uncharacterized protein)
